A KEGG organism pathway
Organism: Aliiroseovarius crassostreae (Prokaryotes > Bacteria > Alphaproteobacteria > Aliiroseovarius)
The steps and any description are KEGG's general ones. This genome's genes are matched to them by orthology.

Reactions:
- 1-Acyl-sn-glycerol 3-phosphate => Phosphatidate. Phosphatidate + CoA <=> 1-Acyl-sn-glycerol 3-phosphate + Acyl-CoA (R02241, EC 2.3.1.51). Catalysed by 1-acyl-sn-glycerol-3-phosphate acyltransferase: K3J57_12130.
- Glycerol => sn-Glycerol 3-phosphate. ATP + Glycerol <=> ADP + sn-Glycerol 3-phosphate (R00847, EC 2.7.1.30). Catalysed by glycerol kinase: glpK (K3J57_12850).
- Acyl phosphate + sn-Glycerol 3-phosphate => 1-Acyl-sn-glycerol 3-phosphate. Acyl phosphate + sn-Glycerol 3-phosphate <=> 1-Acyl-sn-glycerol 3-phosphate + Orthophosphate (R12241, EC 2.3.1.275). Catalysed by acyl phosphate:glycerol-3-phosphate acyltransferase: plsY (K3J57_11365).
- 1,2-Diacyl-sn-glycerol => Phosphatidate. ATP + 1,2-Diacyl-sn-glycerol <=> ADP + Phosphatidate (R02240, EC 2.7.1.107). Catalysed by diacylglycerol kinase (ATP): K3J57_01615.
- D-Glyceraldehyde <=> D-Glycerate. D-Glyceraldehyde + NAD+ + H2O <=> D-Glycerate + NADH + H+ (R01752, EC 1.2.1.3). Catalysed by aldehyde dehydrogenase (NAD+): K3J57_02100, K3J57_03100, K3J57_14885.
- D-Glycerate => 2-Phospho-D-glycerate. D-Glycerate + ATP <=> 2-Phospho-D-glycerate + ADP (R08572, EC 2.7.1.165). Catalysed by glycerate 2-kinase: K3J57_02900.
- Acyl-[acyl-carrier protein] => Acyl phosphate. Acyl-[acyl-carrier protein] + Orthophosphate <=> Acyl phosphate + Acyl-carrier protein (R12240, EC 2.3.1.274). Catalysed by phosphate acyltransferase: plsX (K3J57_04685).

Name of this pathway: Glycerolipid metabolism - Aliiroseovarius crassostreae
KEGG pathway acro00561
Class: Metabolism > Lipid metabolism
